L-valine biosynthesis in Brevundimonas variabilis

Class: Amino-acid biosynthesis. Proteins placed by automatic annotation (unreviewed entries).

Sub-pathway: L-valine from pyruvate
Step 1 of 4: acetolactate synthase (EC 2.2.1.6). Genes: GGR13_002392 (A0A7W9FEZ1)
  2 pyruvate + H(+) = (2S)-2-acetolactate + CO2 [RHEA:25249]
Step 2 of 4: ketol-acid reductoisomerase (NADP(+)) (EC 1.1.1.86); ketol-acid reductoisomerase [NAD(P)(+)] (EC 1.1.1.383). Genes: ilvC (GGR13_001372, A0A7W9CI33), ilvC (GGR13_002391, A0A7W9CJF9)
  (2R)-2,3-dihydroxy-3-methylbutanoate + NADP(+) = (2S)-2-acetolactate + NADPH + H(+) [RHEA:22068]
  (2R,3R)-2,3-dihydroxy-3-methylpentanoate + NADP(+) = (S)-2-ethyl-2-hydroxy-3-oxobutanoate + NADPH + H(+) [RHEA:13493]
Step 4 of 4: branched-chain-amino-acid transaminase (EC 2.6.1.42). Genes: ilvE (GGR13_002426, A0A7W9FGU8)
  L-valine + 2-oxoglutarate = 3-methyl-2-oxobutanoate + L-glutamate [RHEA:24813]
  L-leucine + 2-oxoglutarate = 4-methyl-2-oxopentanoate + L-glutamate [RHEA:18321]
  L-isoleucine + 2-oxoglutarate = (S)-3-methyl-2-oxopentanoate + L-glutamate [RHEA:24801]
